Organism: Citrullus lanatus subsp. vulgaris cv. Charleston Gray
Source: WatermelonCyc enzyme list, placed on PMN pathways by enzyme name (computationally predicted pathway/genome database)

Steps:
1. 2 siderophore-bound Fe(III) + NADH => 2 siderophore-bound Fe(II) + NAD+ + H+ (EC 1.16.1.7)
   enzyme: ferric-chelate reductase (NADH), encoded by CLCG02G014010, CLCG00G006120, CLCG05G008290, CLCG10G007690, CLCG06G001970
2. a siderophore-bound Fe(II) + H+ => a siderophore + Fe2+ (spontaneous)
3. 2 Fe2+ [out] => 2 Fe2+ [in] (location: extracellular space to cytosol)
   enzyme: iron regulated transporter, encoded by CLCG01G023120

Genes (6): CLCG02G014010, CLCG00G006120, CLCG05G008290, CLCG10G007690, CLCG06G001970, CLCG01G023120

The pathway described above is: iron reduction and absorption

Identifier: PWY-5934
Synonyms: Fe(III)-reduction; Fe(II) transport; Fe(III)-chelation and Fe(II) transport; strategy I iron uptake
Pathway class: Iron Metabolism
Evidence in the reference record: experimental
References: PMID 10067892, 11389759, 12084823

Summary (from the reference record of this pathway):
Iron deficiency effects all aspects of plant development especially photosynthesis, respiration, and growth processes. Though abundant in soil iron is frequently in an insoluble form and consequently plants have evolved several tightly regulated strategies to absorb this vital micronutrient. Chelation of Fe3+ by secreted molecules from the plant roots is one such strategy [PMID 17449639]. Under low Fe conditions an iron chelate reductase is induced wich reduce the Fe3+ to Fe2+. This is then taken into the plant by Fe-regulated transporters in the roots, this mechanism is wide spread in non graminaceous plants.
